Iron-sulfur cluster biosynthesis in Cudoniella acicularis

Class: Cofactor biosynthesis. Proteins placed by automatic annotation (unreviewed entries).

Other members. Genes: G7Y89_g8790 (A0A8H4RFZ2)
